Disease: ENCEPHALOPATHY, ACUTE, INFECTION-INDUCED (HERPES-SPECIFIC), 10
Species: Mus musculus
Database: Rat Genome Database disease ontology annotations
Identifier: DOID:9002973
Synonyms: ENCEPHALOPATHY, ACUTE, INFECTION-INDUCED (HERPES-SPECIFIC), SUSCEPTIBILITY TO, 10; HERPES SIMPLEX ENCEPHALITIS, SUSCEPTIBILITY TO, 7; IIAE10
Parent terms: is a Herpes Simplex Encephalitis; is a brain disease
Evidence codes: ISO sequence orthology

Genes annotated directly (1):
- Snora31 (small nucleolar RNA, H/ACA box 31): susceptibility, ISO from OMIM
